L-tryptophan biosynthesis in Vibrio tetraodonis subsp. pristinus

Class: Amino-acid biosynthesis. Proteins placed by automatic annotation (unreviewed entries).

Sub-pathway: L-tryptophan from chorismate
Step 1 of 5: anthranilate synthase (EC 4.1.3.27). Genes: GTG28_14695 (A0A6L8LWI0)
  chorismate + L-glutamine = anthranilate + pyruvate + L-glutamate + H(+) [RHEA:21732]
Step 2 of 5: anthranilate phosphoribosyltransferase (EC 2.4.2.18). Genes: trpD (GTG28_14705, A0A6L8M0D1)
  N-(5-phospho-beta-D-ribosyl)anthranilate + diphosphate = 5-phospho-alpha-D-ribose 1-diphosphate + anthranilate [RHEA:11768]
Step 4 of 5: indole-3-glycerol-phosphate synthase (EC 4.1.1.48); phosphoribosylanthranilate isomerase (EC 5.3.1.24). Genes: trpCF (GTG28_14710, A0A6L8LWI8)
  1-(2-carboxyphenylamino)-1-deoxy-D-ribulose 5-phosphate + H(+) = (1S,2R)-1-C-(indol-3-yl)glycerol 3-phosphate + CO2 + H2O [RHEA:23476]
  N-(5-phospho-beta-D-ribosyl)anthranilate = 1-(2-carboxyphenylamino)-1-deoxy-D-ribulose 5-phosphate [RHEA:21540]
Step 5 of 5: tryptophan synthase (EC 4.2.1.20). Genes: trpA (GTG28_14720, A0A6L8LY99), trpB (GTG28_14715, A0A6L8M440)
  (1S,2R)-1-C-(indol-3-yl)glycerol 3-phosphate + L-serine = D-glyceraldehyde 3-phosphate + L-tryptophan + H2O [RHEA:10532]
